# Sulfur metabolism - Microcystis viridis
KEGG pathway mvz00920
Organism: Microcystis viridis (Prokaryotes > Bacteria > Cyanobacteriota > Microcystis)
The steps and any description are KEGG's general ones. This genome's genes are matched to them by orthology.
Class: Metabolism > Energy metabolism

## Assimilatory sulfate reduction, sulfate => H2S (module M00176, complete in this genome)
Step 1: Sulfate <=> Adenylyl sulfate. ATP + Sulfate <=> Diphosphate + Adenylyl sulfate (R00529, EC 2.7.7.4). Catalysed by sulfate adenylyltransferase: myaer102_50730.
Step 2: Adenylyl sulfate => 3'-Phosphoadenylyl sulfate. ATP + Adenylyl sulfate <=> ADP + 3'-Phosphoadenylyl sulfate (R00509, EC 2.7.1.25). Catalysed by adenylylsulfate kinase: cysC (myaer102_06800).
Step 3: 3'-Phosphoadenylyl sulfate => Sulfite. Thioredoxin + 3'-Phosphoadenylyl sulfate <=> Thioredoxin disulfide + Sulfite + Adenosine 3',5'-bisphosphate (R02021, EC 1.8.4.8). Catalysed by phosphoadenosine phosphosulfate reductase: cysH (myaer102_46720).
Step 4: Sulfite <=> Hydrogen sulfide. Hydrogen sulfide + 6 Oxidized ferredoxin + 3 H2O <=> Sulfite + 6 Reduced ferredoxin + 6 H+ (R00859, EC 1.8.7.1). Catalysed by sulfite reductase (ferredoxin): sir (myaer102_50670).

## Cysteine biosynthesis, serine => cysteine (module M00021, complete in this genome)
Step 1: L-Serine => O-Acetyl-L-serine. L-Serine + Acetyl-CoA <=> O-Acetyl-L-serine + CoA (R00586, EC 2.3.1.30). Catalysed by serine O-acetyltransferase: cysE_1 (myaer102_09220), cysE_2 (myaer102_19620), myaer102_15720, cysE_3 (myaer102_47880).
Step 2: O-Acetyl-L-serine + Hydrogen sulfide => L-Cysteine. O-Acetyl-L-serine + Hydrogen sulfide <=> L-Cysteine + Acetate (R00897, EC 2.5.1.47). Catalysed by cysteine synthase: cysM (myaer102_17510), cysK_1 (myaer102_24610), cysK_3 (myaer102_47890), cysK_2 (myaer102_32390).

## Further reactions
3'-Phosphoadenylyl sulfate => Adenylyl sulfate. 3'-Phosphoadenylyl sulfate + H2O <=> Adenylyl sulfate + Orthophosphate (R00508, EC 3.1.3.7). Catalysed by 3'(2'), 5'-bisphosphate nucleotidase: myaer102_46630.
Thiosulfate => Sulfite. Thiosulfate + Cyanide ion <=> Sulfite + Thiocyanate (R01931, EC 2.8.1.1). Catalysed by thiosulfate/3-mercaptopyruvate sulfurtransferase: myaer102_31300, myaer102_24580.
L-Homoserine => O-Succinyl-L-homoserine. Succinyl-CoA + L-Homoserine <=> CoA + O-Succinyl-L-homoserine (R01777, EC 2.3.1.46). Catalysed by homoserine O-acetyltransferase/O-succinyltransferase: myaer102_24700.
Alkanesulfonate => Sulfite. Alkanesulfonate + Reduced FMN + Oxygen <=> Aldehyde + FMN + Sulfite + H2O (R07210, EC 1.14.14.5). Catalysed by FMN reductase: myaer102_05760; alkanesulfonate monooxygenase: myaer102_05620.
Dimethyl sulfone => Methanesulfonic acid. Dimethyl sulfone + 2 Reduced FMN + 2 Oxygen <=> Methanesulfonic acid + Formaldehyde + 2 FMN + 2 H2O (R10203, EC 1.14.14.35). Catalysed by dimethylsulfone monooxygenase: myaer102_05660, myaer102_05690.
Methanesulfonic acid => Sulfite. Methanesulfonic acid + Reduced FMN + Oxygen <=> FMN + Sulfite + H2O + Formaldehyde (R10206, EC 1.14.14.34, 1.14.14.5). Catalysed by FMN reductase: myaer102_05760; alkanesulfonate monooxygenase: myaer102_05620.

## Other genes on the map
myaer102_43700: sulfate-binding protein [K23163]
myaer102_06970: sulfate transport system substrate-binding protein [K23163]
myaer102_24550: sulfate transport system substrate-binding protein [K23163]
myaer102_06950: sulfate transport system permease protein [K02046]
myaer102_06940: sulfate transport system permease protein [K02047]
myaer102_06930: sulfate transport system ATP-binding protein [K02045; EC 7.3.2.3]
myaer102_24780: sulfate transport system ATP-binding protein [K02045; EC 7.3.2.3]
myaer102_43720: ABC-transporter substrate-binding protein [K15553]
myaer102_05630: hypothetical protein [K15553]

## Modules complete in this genome
Cysteine biosynthesis, serine => cysteine (M00021)
Assimilatory sulfate reduction, sulfate => H2S (M00176)
